Purine metabolism in Streptococcus halitosis
Subsystem of 2172545.9 (emmamglass/ProbioticsAndWomensHealth), a genome-scale metabolic model of Streptococcus halitosis. It holds 76 reactions and 69 genes.
The model file names no subsystems; reactions are grouped by the subsystem or pathway that their identifiers have in BiGG, VMH, KEGG or MetaCyc, so a group may be only a fragment of its pathway.
Gene identifiers with a prefix, such as cef:CE0265, appear to be sequence matches in KEGG and can belong to other species.

1. APS:ATP adenylyltransferase (rxn35431_c), EC 2.7.7.53
   APS + ATP -> Sulfate + AppppA + H+  (cytosol)
   Genes: cef:CE0265 or ave:Arcve_1131

2. Bis(5'-Nucleosyl)-Tetraphosphatase (Symmetrical) (rxn35438_c), EC 3.6.1.41
   H2O + AppppA <-> 2 ADP  (cytosol)
   Genes: pnu:Pnuc_0240

3. P1,P4-Bis(5'-Adenosyl)-Tetraphosphate Adenylohydrolase (rxn00133_c), EC 3.6.1.17, 3.6.1.61
   H2O + AppppA <-> ATP + AMP + H+  (cytosol)
   Genes: ttn:TTX_1445

4. ADP:ATP adenylyltransferase (rxn35428_c), EC 2.7.7.53
   ATP + ADP -> Phosphate + H+ + AppppA  (cytosol)
   Genes: cef:CE0265 or ave:Arcve_1131

5. 2'-Deoxyguanosine 5'-diphosphate:oxidized-thioredoxin (rxn30429_c), EC 1.17.4.1
   GDP + trdrd <-> dGDP + H2O + trdox  (cytosol)
   Genes: abi:Aboo_1160 or sor:SOR_1080 or jpo:G7058_09485 or strn:SNAG_1083 or faa:HMPREF0389_01621

6. Dgmp Phosphotransferase (rxn32939_c), EC 2.7.4.12, 2.7.4.8
   ATP + H+ + dGMP <-> ADP + dGDP  (cytosol)
   Genes: smb:smi_1628

7. dATP:pyruvate O2-phosphotransferase (rxn35430_c), EC 2.7.1.40
   Phosphoenolpyruvate + H+ + dGDP <-> Pyruvate + dGTP  (cytosol)
   Genes: stv:V470_05355

8. GTP:pyruvate 2-O-phosphotransferase (rxn35442_c), EC 2.7.1.40
   GDP + Phosphoenolpyruvate + H+ <-> Pyruvate + GTP  (cytosol)
   Genes: stv:V470_05355

9. dATP:pyruvate 2-O-phosphotransferase (rxn35439_c), EC 2.7.1.40
   Phosphoenolpyruvate + H+ + dADP <-> Pyruvate + dATP  (cytosol)
   Genes: stv:V470_05355

10. Dadp Phosphotransferase (rxn31847_c), EC 2.7.4.6
   ATP + dADP <-> ADP + dATP  (cytosol)
   Genes: stv:V470_08660

11. 2'-Deoxyguanosine 5'-triphosphate diphosphohydrolase (rxn32974_c), EC 3.6.1.-, 3.6.1.19
   dGTP + H2O -> dGMP + PPi + 2 H+  (cytosol)
   Genes: stv:V470_01540 or ntr:B0W44_04475

12. 2'-Deoxyguanosine 5'-monophosphate phosphohydrolase (rxn32378_c), EC 3.1.3.5
   H2O + dGMP -> Phosphate + Deoxyguanosine  (cytosol)
   Genes: sor:SOR_1910 or hip:CGSHiEE_04680

13. Dgdp Phosphotransferase (rxn33383_c), EC 2.7.4.6
   ATP + dGDP <-> ADP + dGTP  (cytosol)
   Genes: stv:V470_08660

14. 2'-Deoxyadenosine 5'-diphosphate:oxidized-thioredoxin (rxn30428_c), EC 1.17.4.1
   ADP + trdrd <-> dADP + H2O + trdox  (cytosol)
   Genes: abi:Aboo_1160 or sor:SOR_1080 or jpo:G7058_09485 or strn:SNAG_1083 or faa:HMPREF0389_01621

15. Atp:Damp Phosphotransferase (rxn32473_c), EC 2.7.4.11, 2.7.4.3
   ATP + H+ + dAMP <-> ADP + dADP  (cytosol)
   Genes: sor:SOR_1757

16. Gtp Diphosphokinase (rxn33193_c), EC 2.7.6.5
   GTP + ATP <-> Guanosine 5'-triphosphate,3'-diphosphate + AMP + 2 H+  (cytosol)
   Genes: lai:LAC30SC_07970 or sgo:SGO_0486 or sor:SOR_1513 or stv:V470_04340

17. Guanosine-5'-Triphosphate,3'-Diphosphate Pyrophosphatase (rxn33412_c), EC 3.6.1.11, 3.6.1.40
   H2O + Guanosine 5'-triphosphate,3'-diphosphate -> Guanosine 3',5'-bis(diphosphate) + Phosphate + H+  (cytosol)
   Genes: tav:G4V39_10830

18. Guanosine-3',5'-bis(diphosphate) 3'-pyrophosphohydrolase (rxn33062_c), EC 3.1.7.2
   H2O + Guanosine 3',5'-bis(diphosphate) -> PPi + GDP  (cytosol)
   Genes: ral:Rumal_2551 or sor:SOR_1513

19. 3.6.4.9-RXN (rxn38233_c), EC 3.6.1.15, 3.6.1.3, 3.6.1.5
   H2O + ATP -> ADP + Phosphate + H+  (cytosol)
   Genes: aaxa:NCTC10138_00241 or tbi:Tbis_2120 or saf:SULAZ_1426 or spd:SPD_0635 or pmuc:ING2E5A_0623 or srg:XF24_00633

20. GTP diphosphohydrolase (diphosphate-forming) (rxn33568_c), EC 3.6.1.19, 3.6.1.8
   H2O + GTP -> GMP + PPi + 2 H+  (cytosol)
   Genes: stv:V470_01540 or ntr:B0W44_04475

21. Guanylate Kinase (rxn32176_c), EC 2.7.4.8
   ATP + H+ + GMP <-> ADP + GDP  (cytosol)
   Genes: smb:smi_1628

22. 5'-AMP nucleotidase (rxn30908_c), EC 3.1.3.5
   H2O + GMP <-> Phosphate + Guanosine  (cytosol)
   Genes: sor:SOR_1910 or hip:CGSHiEE_04680

23. Inosine-5'-Phosphate:Nadp+ Oxidoreductase (Aminating) (rxn00837_c), EC 1.6.6.8, 1.7.1.7
   NADPH + 2 H+ + GMP -> NADP + NH3 + IMP  (cytosol)
   Genes: stv:V470_04045

24. 5'-AMP nucleotidase (rxn30907_c), EC 3.1.3.5, 3.1.3.99
   H2O + IMP <-> Phosphate + Inosine  (cytosol)
   Genes: sor:SOR_1910 or hip:CGSHiEE_04680

25. IMP dehydrogenase (rxn27944_c), EC 1.1.1.205
   H2O + NAD + IMP <-> NADH + H+ + XMP  (cytosol)
   Genes: stv:V470_09760

26. Gmp Synthetase (rxn27919_c), EC 6.3.4.1, 6.3.5.2
   ATP + NH3 + XMP -> PPi + AMP + 3 H+ + GMP  (cytosol)
   Genes: stv:V470_05550 or stv:V470_05285

27. GMP synthase (rxn38134_c), EC 6.3.5.2
   H2O + ATP + L-Glutamine + XMP -> PPi + AMP + L-Glutamate + 3 H+ + GMP  (cytosol)
   Genes: stv:V470_05550 or stv:V470_05285

28. Xanthosine 5'-Phosphate Phosphohydrolase (rxn33762_c), EC 3.1.3.5
   H2O + XMP -> Phosphate + Xanthosine  (cytosol)
   Genes: sor:SOR_1910 or hip:CGSHiEE_04680

29. ADENYLOSUCCINATE-SYNTHASE-RXN (rxn27686_c), EC 6.3.4.4
   GTP + L-Aspartate + IMP -> Phosphate + GDP + 2 H+ + Adenylosuccinate  (cytosol)
   Genes: strn:SNAG_0022

30. 6-N-(1,2-dicarboxyethyl)AMP AMP-lyase (rxn27708_c), EC 4.3.2.2
   Adenylosuccinate <-> AMP + Fumarate  (cytosol)
   Genes: stv:V470_00290

31. 6-N-(1,2-Dicarboxyethyl)Amp Amp-Lyase (rxn35698_c), EC 4.3.2.2
   SAICAR <-> Fumarate + AICAR  (cytosol)
   Genes: stv:V470_00290

32. 10-Formyltetrahydrofolate:5'-phosphoribosyl-5-amino-4- (rxn27692_c), EC 2.1.2.3
   10-Formyltetrahydrofolate + AICAR <-> FAICAR + Tetrahydrofolate  (cytosol)
   Genes: stv:V470_00250

33. Phosphoribosylglycinamide Formyltransferase (rxn32750_c), EC 2.1.2.2
   10-Formyltetrahydrofolate + GAR <-> H+ + Tetrahydrofolate + N-Formyl-GAR  (cytosol)
   Genes: stv:V470_00245

34. Phosphoribosylformylglycinamidine Synthase (rxn32174_c), EC 6.3.5.3
   N-Formyl-GAR + H2O + ATP + L-Glutamine -> ADP + Phosphate + L-Glutamate + H+ + 5'-Phosphoribosylformylglycinamidine  (cytosol)
   Genes: sor:SOR_0042

35. Phosphoribosylformylglycinamidine Cyclo-Ligase (rxn32851_c), EC 6.3.3.1
   5'-Phosphoribosylformylglycinamidine + ATP <-> AIR + ADP + Phosphate + H+  (cytosol)
   Genes: sgo:SGO_0037 or bpro:PMF13cell1_05378

36. 5-Amino-1-(5-Phospho-D-Ribosyl)Imidazole:Carbon-Dioxide Ligase (Adp-Forming) (rxn05114_c), EC 6.3.4.18
   ATP + H2CO3 + AIR -> 5-phosphoribosyl-5-carboxyaminoimidazole + ADP + Phosphate + 2 H+  (cytosol)
   Genes: scp:HMPREF0833_11512

37. 1-(5-Phospho-D-ribosyl)-5-amino-4-imidazolecarboxylate carboxy-lyase (rxn02938_c), EC 4.1.1.21
   5'-Phosphoribosyl-4-carboxy-5-aminoimidazole + H+ <-> CO2 + AIR  (cytosol)

38. IMP 1,2-hydrolase (decyclizing) (rxn30710_c), EC 2.1.2.3, 3.5.4.10
   FAICAR -> H2O + IMP  (cytosol)
   Genes: stv:V470_00250

39. Deoxyguanosine:orthophosphate ribosyltransferase (rxn01446_c), EC 2.4.2.1, 2.4.2.4
   deoxyribose-1-phosphate + Guanine -> Deoxyguanosine + Phosphate  (cytosol)
   Genes: smb:smi_0879 or sor:SOR_1186

40. Deoxyinosine:orthophosphate ribosyltransferase (rxn01985_c), EC 2.4.2.1, 2.4.2.4
   HYXN + deoxyribose-1-phosphate -> Deoxyinosine + Phosphate  (cytosol)
   Genes: smb:smi_0879 or sor:SOR_1186

41. Sulfate Adenylyltransferase (rxn33490_c), EC 2.7.7.4
   PPi + APS -> ATP + Sulfate  (cytosol)
   Genes: rpe:RPE_1761 or gur:Gura_3828 or bob:GN304_01215 or fer:FNB15_04195 or gao:A2G06_08380 or bvl:BF3285c1_0489

42. Adenylylsulfate Kinase (rxn27688_c), EC 2.7.1.25
   ATP + APS <-> 3-phosphoadenylylsulfate + ADP + H+  (cytosol)
   Genes: rpe:RPE_1761 or gur:Gura_3828 or bob:GN304_01215 or fer:FNB15_04195 or bvl:BF3285c1_0489

43. Adenylate Cyclase, Nucleus (rxn35429_c), EC 4.6.1.1
   ATP -> cAMP + PPi + H+  (cytosol)
   Genes: ter:Tery_3412 or bof:FQV39_14950 or aba:Acid345_2395 or arp:NIES39_E02730 or lbo:LBWT_16550 or oac:Oscil6304_2141 or lfs:HFV01_24045

44. Guanylate Cyclase, Nucleus (rxn35443_c), EC 4.6.1.1, 4.6.1.2
   GTP -> cGMP + PPi + H+  (cytosol)
   Genes: ter:Tery_3412 or bof:FQV39_14950 or aba:Acid345_2395 or arp:NIES39_E02730 or lbo:LBWT_16550 or oac:Oscil6304_2141 or lfs:HFV01_24045

45. Phosphoribosylaminoimidazole-Succinocarboxamide Synthetase (rxn37546_c), EC 6.3.2.6
   5'-Phosphoribosyl-4-carboxy-5-aminoimidazole + ATP + L-Aspartate -> ADP + Phosphate + 2 H+ + SAICAR  (cytosol)
   Genes: sor:SOR_0041

46. Adp-Ribose Pyrophosphatase (rxn28560_c), EC 3.6.1.-, 3.6.1.13, 3.6.1.21
   ADPribose + H2O -> AMP + 2 H+ + ribose-5-phosphate  (cytosol)
   Genes: ehl:EHLA_0239 or stv:V470_05155

47. Glutamine Ribosylpyrophosphate 5-Phosphate Amidotransferase (rxn28100_c), EC 2.4.2.14
   H2O + L-Glutamine + PRPP -> 5-Phosphoribosylamine + PPi + L-Glutamate + H+  (cytosol)
   Genes: vao:FA707_06060 or stv:V470_00235

48. Phosphoribosylglycinamide Synthetase (rxn27916_c), EC 6.3.4.13
   ATP + Glycine + 5-Phosphoribosylamine -> GAR + ADP + Phosphate + H+  (cytosol)
   Genes: stv:V470_00255

49. Urate,Nadh:Oxygen Oxidoreductase (5-Hydroxyisourate Forming) (rxn16356_c), EC 1.14.13.113
   Urate + NADH + O2 + H+ -> 5-Hydroxyisourate + H2O + NAD  (cytosol)
   Genes: kgy:EHF36_08190

50. 2',3'-Cyclic GMP 3'-nucleotidohydrolase (rxn19339_c), EC 3.1.4.16
   2',3'-Cyclic GMP + H2O <-> Gp + H+  (cytosol)
   Genes: sor:SOR_1910

51. 3'-nucleotidase (GMP) (rxn17765_c), EC 3.1.3.6
   H2O + Gp -> Phosphate + Guanosine  (cytosol)
   Genes: sor:SOR_1910

52. 2',3'-Cyclic AMP 3'-nucleotidohydrolase (rxn19338_c), EC 3.1.4.16
   2',3'-Cyclic AMP + H2O <-> 3'-AMP + H+  (cytosol)
   Genes: sor:SOR_1910

53. 3'-Adenosine monophosphate phosphohydrolase (rxn17763_c), EC 3.1.3.6
   H2O + 3'-AMP -> Phosphate + Adenosine  (cytosol)
   Genes: sor:SOR_1910

54. Purine Nucleoside Phosphorylase (rxn30188_c), EC 2.4.2.1
   Adenosine + Phosphate <-> Adenine + Ribose 1-phosphate  (cytosol)
   Genes: smb:smi_0879 or sor:SOR_1186

55. Deoxyadenosine:orthophosphate ribosyltransferase (rxn01859_c), EC 2.4.2.1
   Adenine + deoxyribose-1-phosphate -> Deoxyadenosine + Phosphate  (cytosol)
   Genes: smb:smi_0879 or sor:SOR_1186

56. ADENPRIBOSYLTRAN-RXN (rxn38024_c), EC 2.4.2.7, 2.4.2.8
   PRPP + Adenine -> PPi + AMP + H+  (cytosol)
   Genes: syf:Synpcc7942_2454 or stv:V470_00100 or sor:SOR_1461

57. Inosine:Phosphate Alpha-D-Ribosyltransferase (rxn01358_c), EC 2.4.2.1, 2.4.2.15
   HYXN + Ribose 1-phosphate -> Inosine + Phosphate  (cytosol)
   Genes: smb:smi_0879 or sor:SOR_1186

58. Xanthosine:Orthophosphate Ribosyltransferase (rxn33382_c), EC 2.4.2.-, 2.4.2.1
   XAN + Ribose 1-phosphate -> Xanthosine + Phosphate  (cytosol)
   Genes: smb:smi_0879 or sor:SOR_1186

59. Purine Nucleoside Phosphorylase (rxn30189_c), EC 2.4.2.1, 2.4.2.15
   Guanine + Ribose 1-phosphate -> Guanosine + Phosphate  (cytosol)
   Genes: smb:smi_0879 or sor:SOR_1186

60. 5'-Nucleotidase (rxn31973_c), EC 3.1.3.5
   H2O + AMP -> Phosphate + Adenosine  (cytosol)
   Genes: sor:SOR_1910 or hip:CGSHiEE_04680

61. 2'-Deoxyadenosine 5'-monophosphate phosphohydrolase (rxn33474_c), EC 3.1.3.5
   dAMP + H2O -> Phosphate + Deoxyadenosine  (cytosol)
   Genes: sor:SOR_1910 or hip:CGSHiEE_04680

62. 5-carboxyamino-1-(5-phospho-D-ribosyl)imidazole carboxymutase (rxn05115_c), EC 5.4.99.18
   5'-Phosphoribosyl-4-carboxy-5-aminoimidazole -> H+ + 5-phosphoribosyl-5-carboxyaminoimidazole  (cytosol)
   Genes: strn:SNAG_0105

63. Diphosphate 5-Phospho-Alpha-D-Ribosyltransferase (rxn32386_c), EC 2.4.2.22, 2.4.2.7, 2.4.2.8
   PRPP + Guanine -> PPi + H+ + GMP  (cytosol)
   Genes: syf:Synpcc7942_2454 or pchi:PC41400_10305 or sor:SOR_0461 or stv:V470_00100 or sor:SOR_1461

64. 1-(5'-Phosphoribosyl)-5-Amino-4-Imidazolecarboxamide:Pyrophosphate Phosphoribosyltransferase (rxn03039_c), EC 2.4.2.7
   5-Amino-4-imidazolecarboxyamide + PRPP -> AICAR + PPi + H+  (cytosol)
   Genes: syf:Synpcc7942_2454 or sor:SOR_1461

65. Xmp:Pyrophosphate Phosphoribosyltransferase (rxn33365_c), EC 2.4.2.22, 2.4.2.8
   PRPP + XAN -> PPi + H+ + XMP  (cytosol)
   Genes: pchi:PC41400_10305 or sor:SOR_0461 or stv:V470_00100

66. Hypoxanthine Phosphoribosyltransferase (rxn32969_c), EC 2.4.2.8
   PRPP + HYXN -> PPi + H+ + IMP  (cytosol)
   Genes: stv:V470_00100

67. P1,P4-Bis(5'-nucleosyl)-tetraphosphate nucleotidohydrolase (rxn02020_c), EC 3.6.1.17
   XppppX + H2O -> H+ + XMP + XTP  (cytosol)
   Genes: ttn:TTX_1445

68. XTP pyrophosphohydrolase (rxn01962_c), EC 3.6.1.-, 3.6.1.19, 3.6.1.66
   XTP + H2O -> XMP + PPi + 2 H+  (cytosol)
   Genes: stv:V470_01540 or ntr:B0W44_04475

69. Bis(5'-Nucleosyl)-Tetraphosphatase (Asymmetrical) (rxn32324_c), EC 3.6.1.17
   GppppG + H2O -> GTP + H+ + GMP  (cytosol)
   Genes: ttn:TTX_1445

70. Adenylokinase (rxn27685_c), EC 2.7.4.3
   ATP + AMP + H+ <-> 2 ADP  (cytosol)
   Genes: sor:SOR_1757

71. ATP:IDP phosphotransferase (rxn33573_c), EC 2.7.4.6
   ATP + IDP <-> ADP + ITP  (cytosol)
   Genes: stv:V470_08660

72. Inosine 5'-triphosphate pyrophosphohydrolase (rxn32148_c), EC 3.6.1.-, 3.6.1.19, 3.6.1.8
   ITP + H2O -> IMP + PPi + 2 H+  (cytosol)
   Genes: stv:V470_01540 or ntr:B0W44_04475

73. ATP:ADP phosphatransferase (rxn14393_c)
   ->
   Genes: stv:V470_08660 Closed in the default model.

74. Gdp Phosphotransferase (rxn33024_c), EC 2.7.4.6
   ATP + GDP <-> ADP + GTP  (cytosol)
   Genes: stv:V470_08660

75. Atp:Didp Phosphotransferase (rxn02517_c), EC 2.7.4.6
   dIDP + ATP <-> dITP + ADP  (cytosol)
   Genes: stv:V470_08660

76. 2'-Deoxyinosine-5'-triphosphate pyrophosphohydrolase (rxn02518_c), EC 3.6.1.-, 3.6.1.19
   dITP + H2O -> dIMP + PPi + 2 H+  (cytosol)
   Genes: stv:V470_01540 or ntr:B0W44_04475

Genes: cef:CE0265, ave:Arcve_1131, stv:V470_00290, abi:Aboo_1160, sor:SOR_1080, jpo:G7058_09485, strn:SNAG_1083, faa:HMPREF0389_01621, lai:LAC30SC_07970, sgo:SGO_0486, sor:SOR_1513, stv:V470_04340, sgo:SGO_0037, bpro:PMF13cell1_05378, aaxa:NCTC10138_00241, tbi:Tbis_2120, saf:SULAZ_1426, spd:SPD_0635, pmuc:ING2E5A_0623, srg:XF24_00633, stv:V470_01540, ntr:B0W44_04475, smb:smi_0879, sor:SOR_1186, rpe:RPE_1761, gur:Gura_3828, bob:GN304_01215, fer:FNB15_04195, gao:A2G06_08380, bvl:BF3285c1_0489, smb:smi_1628, tav:G4V39_10830, pnu:Pnuc_0240, stv:V470_05355, stv:V470_05550, stv:V470_05285, ter:Tery_3412, bof:FQV39_14950, aba:Acid345_2395, arp:NIES39_E02730, lbo:LBWT_16550, oac:Oscil6304_2141, lfs:HFV01_24045, sor:SOR_0041, ehl:EHLA_0239, stv:V470_05155, vao:FA707_06060, stv:V470_00235, kgy:EHF36_08190, sor:SOR_1910, hip:CGSHiEE_04680, sor:SOR_0042, stv:V470_00255, scp:HMPREF0833_11512, stv:V470_04045, strn:SNAG_0105, syf:Synpcc7942_2454, stv:V470_00100, sor:SOR_1461, pchi:PC41400_10305, sor:SOR_0461, ral:Rumal_2551, stv:V470_09760, stv:V470_00250, ttn:TTX_1445, strn:SNAG_0022, sor:SOR_1757, stv:V470_08660, stv:V470_00245